Peptidoglycan biosynthesis in Pantoea vagans (strain C9-1)
Subsystem of Path2Models BMID000000141043, a genome-scale metabolic model of Pantoea vagans (strain C9-1). It holds 14 reactions and 11 genes.
The model assigns no subsystems; reactions are grouped by the KEGG pathway of their KEGG reaction, so a group may be only a fragment of its pathway. Arrows are two-way because the pipeline did not curate directions.

1. UDP-N-acetylmuramoyl-L-alanyl-D-glutamyl-meso-2,6-diaminoheptanedioate:D-alanyl-D-alanine ligase(ADP-forming) (MNXR5251_i), EC 6.3.2.10, 6.3.2.15
   H(+) + UDP-N-acetylmuramoyl-L-alanyl-D-glutamyl-6-carboxy-L-lysyl-D-alanyl-D-alanine + ADP + phosphate <=> UDP-N-acetylmuramoyl-L-alanyl-D-gamma-glutamyl-meso-2,6-diaminoheptanedioate(4-) + ATP + D-alanyl-D-alanine  (intracellular)
   Genes: Pvag_0117

2. D-alanine:D-alanine ligase (ADP-forming) (MNXR614_i), EC 6.3.2.4
   H(+) + D-alanyl-D-alanine + ADP + phosphate <=> 2 D-alanine zwitterion + ATP  (intracellular)
   Genes: Pvag_0123 or Pvag_2711

3. UDP-N-acetylmuramoyl-L-alanyl-D-glutamyl-L-lysine:alanyl-D-alanine ligase (ADP-forming) (MNXR56012_i), EC 6.3.2.10
   H(+) + ADP + UDP-N-acetyl-alpha-D-muramoyl-L-alanyl-gamma-D-glutamyl-L-lysyl-D-alanyl-D-alanine + phosphate <=> ATP + D-alanyl-D-alanine + UDP-N-acetylmuramoyl-L-alanyl-D-gamma-glutamyl-L-lysine(3-)  (intracellular)
   Genes: Pvag_0117

4. UDP-N-acetylmuramoyl-L-alanyl-D-glutamate:(L)-meso-2,6-diaminoheptanedioate gamma-ligase (ADP-forming) (MNXR5186_i), EC 6.3.2.13
   H(+) + UDP-N-acetylmuramoyl-L-alanyl-D-gamma-glutamyl-meso-2,6-diaminoheptanedioate(4-) + ADP + phosphate <=> ATP + meso-2,6-diaminopimelic acid dizwitterion + UDP-N-acetylmuramoyl-L-alanyl-D-glutamate(4-)  (intracellular)
   Genes: Pvag_0116

5. UDP-N-acetylmuramoyl-L-alanine:D-glutamate ligase(ADP-forming) (MNXR5205_i), EC 6.3.2.9
   H(+) + ADP + phosphate + UDP-N-acetylmuramoyl-L-alanyl-D-glutamate(4-) <=> UDP-N-acetylmuramoyl-L-alaninate(3-) + ATP + D-glutamate  (intracellular)
   Genes: Pvag_0119

6. UDP-N-acetylmuramate:L-alanine ligase (ADP-forming) (MNXR55986_i), EC 6.3.2.8
   H(+) + UDP-N-acetylmuramoyl-L-alaninate(3-) + ADP + phosphate <=> ATP + L-alanine zwitterion + UDP-N-acetyl-alpha-D-muramate  (intracellular)
   Genes: Pvag_0122

7. UDP-N-acetylmuramate:NADP+ oxidoreductase (MNXR56251_i), EC 1.1.1.158
   H(+) + NADH(2-) + UDP-N-acetyl-3-O-(1-carboxylatovinyl)-alpha-D-glucosamine <=> UDP-N-acetyl-alpha-D-muramate + NAD(+)  (intracellular)
   Genes: Pvag_3452

8. UDP-N-acetylmuramate:NADP+ oxidoreductase (MNXR55988_i), EC 1.1.1.158
   H(+) + UDP-N-acetyl-3-O-(1-carboxylatovinyl)-alpha-D-glucosamine + NADPH <=> NADP(+) + UDP-N-acetyl-alpha-D-muramate  (intracellular)
   Genes: Pvag_3452

9. undecaprenyl-diphosphate phosphohydrolase (MNXR56541_i), EC 3.6.1.27
   H2O + Undecaprenyl diphosphate <=> H(+) + ditrans,octacis-undecaprenyl phosphate + phosphate  (intracellular)
   Genes: Pvag_2662

10. UDPMurAc(oyl-L-Ala-D-gamma-Glu-L-Lys-D-Ala-D-Ala):undecaprenyl-phosphate phospho-N-acetylmuramoyl-pentapeptide-transferase (MNXR59903_i), EC 2.7.8.13
   undecaprenyldiphosphonato-N-acetylmuramoyl-L-alanyl-D-gamma-glutamyl-L-lysyl-D-alanyl-D-alanine + UMP(2-) <=> UDP-N-acetyl-alpha-D-muramoyl-L-alanyl-gamma-D-glutamyl-L-lysyl-D-alanyl-D-alanine + ditrans,octacis-undecaprenyl phosphate  (intracellular)
   Genes: Pvag_0118

11. UDP-N-acetylmuramoyl-L-alanyl-gamma-D-glutamyl-meso-2,6-diaminopimeloyl-D-alanyl-D-alanine:undecaprenyl-phosphate phospho-N-acetylmuramoyl-pentapeptide-transferase (MNXR36199_i), EC 2.7.8.13
   UDP-N-acetylmuramoyl-L-alanyl-D-glutamyl-6-carboxy-L-lysyl-D-alanyl-D-alanine + ditrans,octacis-undecaprenyl phosphate <=> N-acetylmuramoyl-L-alanyl-D-glutamyl-meso-2,6-diaminopimelyl-D-alanyl-D-alanine-diphosphoundecaprenol + UMP(2-)  (intracellular)
   Genes: Pvag_0118

12. UDP-N-acetyl-D-glucosamine:undecaprenyl-diphospho-N-acetylmuramoyl-L-alanyl-gamma-D-glutamyl-meso-2,6-diaminopimeloyl-D-alanyl-D-alanine 4-beta-N-acetylglucosaminlytransferase (MNXR55985_i), EC 2.4.1.227
   H(+) + N-acetylmuramoyl-L-alanyl-D-glutamyl-meso-2,6-diaminopimelyl-D-alanyl-D-alanine-diphosphoundecaprenyl-N-acetylglucosamine + UDP <=> N-acetylmuramoyl-L-alanyl-D-glutamyl-meso-2,6-diaminopimelyl-D-alanyl-D-alanine-diphosphoundecaprenol + UDP-N-acetyl-alpha-D-glucosamine(2-)  (intracellular)
   Genes: Pvag_0121

13. Phosphoenolpyruvate:UDP-N-acetyl-D-glucosamine 1-carboxyvinyl-transferase (MNXR55980_i), EC 2.5.1.7
   UDP-N-acetyl-alpha-D-glucosamine(2-) + phosphoenolpyruvate <=> UDP-N-acetyl-3-O-(1-carboxylatovinyl)-alpha-D-glucosamine + phosphate  (intracellular)
   Genes: Pvag_3647

14. UDP-N-acetyl-D-glucosamine:N-acetyl-alpha-D-muramyl(oyl-L-Ala-gamma-D-Glu-L-Lys-D-Ala-D-Ala)-diphosphoundecaprenol 4-beta-N-acetylglucosaminlytransferase (MNXR55984_i), EC 2.4.1.227
   H(+) + undecaprenyldiphosphonato-N-acetyl-(N-acetylglucosaminyl)muramoyl-L-alanyl-gamma-D-glutamyl-L-lysyl-D-alanyl-D-alanine + UDP <=> undecaprenyldiphosphonato-N-acetylmuramoyl-L-alanyl-D-gamma-glutamyl-L-lysyl-D-alanyl-D-alanine + UDP-N-acetyl-alpha-D-glucosamine(2-)  (intracellular)
   Genes: Pvag_0121

Genes: Pvag_0117, Pvag_0116, Pvag_0122, Pvag_0119, Pvag_0123, Pvag_2711, Pvag_3647, Pvag_3452, Pvag_2662, Pvag_0121, Pvag_0118